One subsystem of Hypericibacter-adhaerens (paromita98/RECONSTRUCTION-OF-GENOME-SCALE-METABOLIC-MODEL), a genome-scale metabolic model of Hypericibacter adhaerens: 16 reactions and 3 genes.

1. Adenosine:phosphate alpha-D-ribosyltransferase, EC 2.4.2.1
   Phosphate + Adenosine ⇌ Adenine + Ribose 1-phosphate  (cytosol)

2. Deoxyadenosine:orthophosphate ribosyltransferase, EC 2.4.2.1
   Phosphate + Deoxyadenosine ⇌ Adenine + deoxyribose-1-phosphate  (cytosol)

3. Deoxyguanosine:orthophosphate ribosyltransferase, EC 2.4.2.1
   Phosphate + Deoxyguanosine ⇌ Guanine + deoxyribose-1-phosphate  (cytosol)

4. guanosine:phosphate alpha-D-ribosyltransferase, EC 2.4.2.1
   Phosphate + Guanosine ⇌ Ribose 1-phosphate + Guanine  (cytosol)

5. inosine:phosphate alpha-D-ribosyltransferase, EC 2.4.2.1
   Phosphate + Inosine ⇌ Ribose 1-phosphate + HYXN  (cytosol)

6. Deoxyinosine:orthophosphate ribosyltransferase, EC 2.4.2.1
   Phosphate + Deoxyinosine ⇌ HYXN + deoxyribose-1-phosphate  (cytosol)

7. deoxyuridine:orthophosphate 2-deoxy-D-ribosyltransferase, EC 2.4.2.1
   Phosphate + Deoxyuridine ⇌ Uracil + deoxyribose-1-phosphate  (cytosol)

8. purine-nucleoside:phosphate ribosyltransferase, EC 2.4.2.1
   Phosphate + Nebularine ⇌ Ribose 1-phosphate + Purine  (cytosol)

9. 1,2-Ethanediol:NAD+ oxidoreductase, EC 1.1.1.77
   NAD + 1,2-Ethanediol ⇌ H+ + NADH + Glycolaldehyde  (cytosol)

10. Propane-1,2-diol:NAD+ oxidoreductase, EC 1.1.1.77
   NAD + 1,2-Propanediol ⇌ H+ + NADH + L-Lactaldehyde  (cytosol)

11. L-Fuculose-1-phosphate lactaldehyde-lyase, EC 4.1.2.17
   L-Fuculose1-phosphate ⇌ Glycerone-phosphate + L-Lactaldehyde  (cytosol)
   Genes: NZ_CP042582_1_1165964_1165323 or NZ_CP042582_1_356734_356123 or NZ_CP042582_1_4609397_4608690

12. (S)-Propane-1,2-diol:NAD+ oxidoreductase, EC 1.1.1.77
   NAD + (2S)-propane-1,2-diol ⇌ H+ + NADH + L-Lactaldehyde  (cytosol)

13. N-Ribosylnicotinamide:orthophosphate ribosyltransferase, EC 2.4.2.1
   Phosphate + N-Ribosylnicotinamide → H+ + Nicotinamide + Ribose 1-phosphate  (cytosol)

14. Nicotinate D-ribonucleoside:orthophosphate ribosyltransferase, EC 2.4.2.1
   Phosphate + Nicotinate D-ribonucleoside → H+ + Ribose 1-phosphate + Niacin  (cytosol)

15. Xanthosine:orthophosphate ribosyltransferase, EC 2.4.2.1
   Phosphate + Xanthosine → Ribose 1-phosphate + XAN  (cytosol)

16. (R)-Propane-1,2-diol:NAD+ oxidoreductase, EC 1.1.1.77
   NAD + (R)-1,2-Propanediol ⇌ H+ + NADH + D-Lactaldehyde  (cytosol)

Genes: NZ_CP042582_1_1165964_1165323, NZ_CP042582_1_356734_356123, NZ_CP042582_1_4609397_4608690

Subsystem: PWY-8440